One subsystem of KBase model GCF_001597285.1, a genome-scale metabolic model of Aquipseudomonas alcaligenes: 5 reactions and 7 genes.
The model file names no subsystems; reactions are grouped by the subsystem or pathway that their identifiers have in BiGG, VMH, KEGG or MetaCyc, so a group may be only a fragment of its pathway.

reaction | equation | compartment | EC | gene rule | PMID
D-Fructose 1-phosphate D-glyceraldehyde-3-phosphate-lyase | D-fructose-1-phosphate <=> Glycerone-phosphate + D-Glyceraldehyde | cytosol | 4.1.2.13 | fba | -
D-Mannose 6-phosphate 1,6-phosphomutase | D-mannose-6-phosphate <=> D-Mannose1-phosphate | cytosol | 5.4.2.8 | A0T30_RS01015 | -
GDP:D-mannose-1-phosphate guanylyltransferase | GDP + D-Mannose1-phosphate <=> Phosphate + GDP-mannose | cytosol | 2.7.7.22 | A0T30_RS11860 and A0T30_RS02630 | -
GDP-mannose 4,6-hydro-lyase (GDP-4-dehydro-6-deoxy-D-mannose-forming) | GDP-mannose => H2O + GDP-4-dehydro-D-rhamnose | cytosol | 4.2.1.47 | A0T30_RS02620 and A0T30_RS02625 | -
GDP-D-mannose:NAD+ 6-oxidoreductase | H2O + 2 NAD + GDP-mannose <=> 2 NADH + 3 H+ + GDP-D-mannuronate | cytosol | 1.1.1.132 | A0T30_RS11805 | -

Subsystem: Fructose and mannose metabolism